Glycolysis/gluconeogenesis in Dorea formicigenerans ERR2221275
Subsystem of AGORA2 Dorea formicigenerans ERR2221275, a genome-scale metabolic model of Dorea formicigenerans ERR2221275, version 2.01. It holds 26 reactions and 27 genes.

1. alcohol dehydrogenase (ethanol) (ALCD2x), EC 1.1.1.1, 1.1.1.71
   Ethanol + NAD+ ⇌ Acetaldehyde + H+ + NADH  (cytosol)
   Genes: ERR2221275.contigs.RAST.CDS.2354

2. Aldehyde Dehydrogenase (Acetaldehyde, NAD) (ALDD2x), EC 1.2.1.3, 1.2.1.5
   Acetaldehyde + H2O + NAD+ → Acetate + 2 H+ + NADH  (cytosol)
   Genes: ERR2221275.contigs.RAST.CDS.1438

3. Acetyl Coenzyme A Synthetase (ACS), EC 6.2.1.1
   Acetate + ATP + CoA → Acetyl-CoA + AMP + Diphosphate  (cytosol)

4. Enolase (ENO), EC 4.2.1.11
   D-Glycerate 2-phosphate ⇌ H2O + Phosphoenolpyruvate  (cytosol)
   Genes: ERR2221275.contigs.RAST.CDS.1782

5. Pyruvate Kinase (PYK), EC 2.7.1.40
   ADP + H+ + Phosphoenolpyruvate → ATP + Pyruvate  (cytosol)
   Genes: ERR2221275.contigs.RAST.CDS.3079

6. L-Lactate Dehydrogenase (LDH_L), EC 1.1.1.27
   L-lactate + NAD+ ⇌ H+ + NADH + Pyruvate  (cytosol)
   Genes: ERR2221275.contigs.RAST.CDS.1034

7. Pyruvate,phosphate dikinase. (PPDK), EC 2.7.9.1
   ATP + phosphate + Pyruvate → AMP + H+ + Phosphoenolpyruvate + Diphosphate  (cytosol)
   Genes: ERR2221275.contigs.RAST.CDS.2005

8. fructose-1-phosphate kinase (FRUK), EC 2.7.1.56
   ATP + D-Fructose 1-phosphate → ADP + D-Fructose 1,6-bisphosphate + H+  (cytosol)
   Genes: ERR2221275.contigs.RAST.CDS.1948 and unknown gene

9. Fructose-Bisphosphate Aldolase (FBA), EC 4.1.2.13
   D-Fructose 1,6-bisphosphate ⇌ Dihydroxyacetone phosphate + Glyceraldehyde 3-phosphate  (cytosol)
   Genes: ERR2221275.contigs.RAST.CDS.2683 or ERR2221275.contigs.RAST.CDS.2697

10. Triose-Phosphate Isomerase (TPI), EC 5.3.1.1
   Dihydroxyacetone phosphate ⇌ Glyceraldehyde 3-phosphate  (cytosol)
   Genes: ERR2221275.contigs.RAST.CDS.3072 or ERR2221275.contigs.RAST.CDS.2684

11. Glyceraldehyde-3-Phosphate Dehydrogenase (GAPD), EC 1.2.1.12, 1.2.1.59
   Glyceraldehyde 3-phosphate + NAD+ + phosphate ⇌ 3-Phospho-D-glyceroyl phosphate + H+ + NADH  (cytosol)
   Genes: ERR2221275.contigs.RAST.CDS.3070 or ERR2221275.contigs.RAST.CDS.2856

12. Phosphoglycerate Kinase (PGK), EC 2.7.2.3
   3-Phospho-D-glycerate + ATP ⇌ 3-Phospho-D-glyceroyl phosphate + ADP  (cytosol)
   Genes: ERR2221275.contigs.RAST.CDS.3071

13. Fructose-Bisphosphatase (FBP), EC 3.1.3.11
   D-Fructose 1,6-bisphosphate + H2O → D-Fructose 6-phosphate + phosphate  (cytosol)
   Genes: ERR2221275.contigs.RAST.CDS.1132 or ERR2221275.contigs.RAST.CDS.1243

14. beta-D-Glucose 6-phosphate ketol-isomerase (G6PI3), EC 5.3.1.9
   beta-D-glucose 6-phosphate ⇌ D-Fructose 6-phosphate  (cytosol)
   Genes: ERR2221275.contigs.RAST.CDS.800

15. Phosphofructokinase (PFK), EC 2.7.1.11
   ATP + D-Fructose 6-phosphate → ADP + D-Fructose 1,6-bisphosphate + H+  (cytosol)
   Genes: ERR2221275.contigs.RAST.CDS.477 or ERR2221275.contigs.RAST.CDS.2125

16. Glucose-6-Phosphate Isomerase (PGI), EC 5.3.1.9
   D-Glucose 6-phosphate ⇌ D-Fructose 6-phosphate  (cytosol)
   Genes: ERR2221275.contigs.RAST.CDS.800

17. aldose 1-epimerase (glucose), reversible (GALM1r), EC 5.1.3.3
   beta D-glucose ⇌ D-glucose  (cytosol)
   Genes: ERR2221275.contigs.RAST.CDS.2203

18. Hexokinase (D-Glucose:ATP) (HEX1), EC 2.7.1.1, 2.7.1.2
   ATP + D-glucose → ADP + D-Glucose 6-phosphate + H+  (cytosol)
   Genes: ERR2221275.contigs.RAST.CDS.1141

19. alpha-D-Glucose 6-phosphate ketol-isomerase (G6PI), EC 5.3.1.9
   D-Glucose 6-phosphate ⇌ beta-D-glucose 6-phosphate  (cytosol)
   Genes: ERR2221275.contigs.RAST.CDS.800

20. Phosphoglucomutase (PGMT), EC 5.4.2.2, 5.4.2.5, 5.4.2.8
   D-Glucose 1-phosphate ⇌ D-Glucose 6-phosphate  (cytosol)

21. glucose-1-phosphate adenylyltransferase (GLGC), EC 2.7.7.27
   ATP + D-Glucose 1-phosphate + H+ → ADP alpha-D-glucoside(2-) + Diphosphate  (cytosol)
   Genes: (ERR2221275.contigs.RAST.CDS.446 or ERR2221275.contigs.RAST.CDS.445 or ERR2221275.contigs.RAST.CDS.2862) and ERR2221275.contigs.RAST.CDS.2861

22. ATPD-glucose 6-phosphotransferase (HEXb), EC 2.7.1.1
   ATP + beta D-glucose → ADP + beta-D-glucose 6-phosphate + H+  (cytosol)
   Genes: ERR2221275.contigs.RAST.CDS.1141

23. pyruvate dehydrogenase (dihydrolipoamide dehydrogenase) (PDHc), EC 1.8.1.4
   dihydrolipoamide + NAD+ → H+ + lipoamide + NADH  (cytosol)
   Genes: ERR2221275.contigs.RAST.CDS.1862

24. Phosphofructokinase (PFK_2), EC 2.7.1.11
   ATP + D-Tagatose 6-phosphate → ADP + H+ + D-Tagatose 1,6-biphosphate  (cytosol)
   Genes: (unknown gene and ERR2221275.contigs.RAST.CDS.1948) or (ERR2221275.contigs.RAST.CDS.2125 or ERR2221275.contigs.RAST.CDS.477)

25. Phosphoglycerate Mutase (PGM), EC 5.4.2.1, 5.4.2.11, 5.4.2.12
   D-Glycerate 2-phosphate ⇌ 3-Phospho-D-glycerate  (cytosol)
   Genes: ERR2221275.contigs.RAST.CDS.3074

26. D-Glyceraldehyde:NAD+ Oxidoreductase Ec:1.2.1.3 (r0392)
   D-Glyceraldehyde + H2O + NAD+ ⇌ D-glycerate + 2 H+ + NADH  (cytosol)
   Genes: ERR2221275.contigs.RAST.CDS.1438

Genes: ERR2221275.contigs.RAST.CDS.2354, ERR2221275.contigs.RAST.CDS.1438, ERR2221275.contigs.RAST.CDS.1782, ERR2221275.contigs.RAST.CDS.2683, ERR2221275.contigs.RAST.CDS.2697, ERR2221275.contigs.RAST.CDS.1132, ERR2221275.contigs.RAST.CDS.1243, ERR2221275.contigs.RAST.CDS.1948, ERR2221275.contigs.RAST.CDS.800, ERR2221275.contigs.RAST.CDS.2203, ERR2221275.contigs.RAST.CDS.3070, ERR2221275.contigs.RAST.CDS.2856, ERR2221275.contigs.RAST.CDS.446, ERR2221275.contigs.RAST.CDS.445, ERR2221275.contigs.RAST.CDS.2862, ERR2221275.contigs.RAST.CDS.2861, ERR2221275.contigs.RAST.CDS.1141, ERR2221275.contigs.RAST.CDS.1034, ERR2221275.contigs.RAST.CDS.1862, ERR2221275.contigs.RAST.CDS.477, ERR2221275.contigs.RAST.CDS.2125, ERR2221275.contigs.RAST.CDS.3071, ERR2221275.contigs.RAST.CDS.3074, ERR2221275.contigs.RAST.CDS.2005, ERR2221275.contigs.RAST.CDS.3079, ERR2221275.contigs.RAST.CDS.3072, ERR2221275.contigs.RAST.CDS.2684